Glycine biosynthesis in Alkalicoccobacillus porphyridii

Class: Amino-acid biosynthesis. Proteins placed by automatic annotation (unreviewed entries).

Sub-pathway: glycine from L-serine
Step 1 of 1: glycine hydroxymethyltransferase (EC 2.1.2.1). Genes: glyA (FN960_19780, A0A553ZTF1)
  (6R)-5,10-methylene-5,6,7,8-tetrahydrofolate + glycine + H2O = (6S)-5,6,7,8-tetrahydrofolate + L-serine [RHEA:15481]
